Organism: Psychromicrobium lacuslunae IHBB 11108, genome GCF_000950575.1 (Actinomycetota); 11 of 18 orthologous groups of one pathway present.

- GlpA, Glycerol-3-phosphate dehydrogenase (COG0578; EC 1.1.5.3): UM93_RS04795 (WP_045074013.1, 585 aa), UM93_RS09210 (WP_045077173.1, 588 aa)
- GpsA, Glycerol-3-phosphate dehydrogenase (COG0240; EC 1.1.1.94): UM93_RS06405 (WP_045074457.1, 340 aa)
- DAK1, Dihydroxyacetone kinase (COG2376; EC 2.7.1.29;EC 2.7.1.121): UM93_RS14290 (WP_045077514.1, 332 aa), UM93_RS14295 (WP_045076212.1, 210 aa)
- LldD, Isopentenyl-diphosphate delta-isomerase (COG1304; EC 5.3.3.2): UM93_RS11165 (WP_052663755.1, 412 aa)
- Dxr, 1-deoxy-D-xylulose 5-phosphate reductoisomerase (COG0743; EC 1.1.1.267): UM93_RS01415 (WP_045073209.1, 407 aa)
- IspA, Geranylgeranyl pyrophosphate synthase (COG0142; EC 2.5.1.10): UM93_RS02800 (WP_234399366.1, 371 aa), UM93_RS10760 (WP_045075516.1, 372 aa)
- IspD, 2-C-methyl-D-erythritol 4-phosphate cytidylyltransferase (COG1211; EC 2.7.7.60): UM93_RS15985 (WP_157874182.1, 253 aa)
- IspE, 4-diphosphocytidyl-2-C-methyl-D-erythritol 2-phosphate synthase (COG1947; EC 2.7.1.148): UM93_RS00680 (WP_045073052.1, 321 aa)
- IspF, 2-C-methyl-D-erythritol 2,4-cyclodiphosphate synthase (COG0245; EC 4.6.1.12): UM93_RS15990 (WP_045076479.1, 166 aa)
- IspG, 4-hydroxy-3-methylbut-2-enyl diphosphate synthase IspG/GcpE (COG0821; EC 1.17.7.1;EC 1.17.7.3): UM93_RS01440 (WP_045073217.1, 391 aa)
- IspH, 4-Hydroxy-3-methylbut-2-enyl diphosphate reductase IspH (COG0761; EC 1.17.7.4): UM93_RS08780 (WP_045075056.1, 361 aa)
Not found in this genome: GldA (COG0371), PksG (COG3425), HMG1 (COG1257), ERG12 (COG1577), ERG8 (COG3890), MVD1 (COG3407), Idi (COG1443)

Pathway or system: Isoprenoid biosynthesis.
